Response to cold temperature

Organism: Triticum urartu
Source: Plant Reactome R-TUR-8879007; GO: response to cold (GO:0009409)

Inferred computationally, by protein orthology, from the curated rice pathway; names of forms and residue numbers follow that pathway's proteins.

Part of: Responses to stimuli: abiotic stimuli and stresses

Steps (the source gives no order; links and order are inferred where one step's product is used by another):

1. expression of ICE1 homolog
Outputs: LOC125545830
Takes place in: nucleoplasm
Followed by: step 5, step 3, step 2

2. ubiquitinylation of ICE1 mediated by HOS1 homolog
LOC125545830 → LOC125545830
Takes place in: nucleoplasm
Catalyst: HOS1, ubiquitin protein ligase activity
Followed by: step 5, step 3

3. expression of MYB15 homolog
Outputs: Homologues of MYB15 homolog
Takes place in: nucleoplasm
Inhibitors (-): LOC125545830
Where:
  Homologues of MYB15 homolog = any of LOC125513805, LOC125513803, TuG1812G0600002608.01, LOC125513814, LOC125513815
Followed by: step 5

4. expression of ZAT12 homolog
Outputs: TuG1812G0300003953.01
Takes place in: nucleoplasm
Followed by: step 5

5. expression of CBF1 homolog
Outputs: CBF1 homolog
Takes place in: nucleoplasm
Activators (+): LOC125545830
Inhibitors (-): Homologues of MYB15 homolog | TuG1812G0300003953.01
Where:
  CBF1 homolog = any of Homologues of DREB1C, DREB1G (LOC125512328)
  Homologues of DREB1C = any of LOC125521558, LOC125522786, TuG1812G0200000157.01
Followed by: step 8, step 6

6. expression of RAP2-1 homolog
Outputs: LOC125521638
Takes place in: nucleoplasm
Activators (+): CBF1 homolog

7. expression of LOS2 homolog
Outputs: LOS2 homolog (TuG1812G0500000193.01)
Takes place in: nucleoplasm
Followed by: step 8

8. expression of ZAT10 homolog
Outputs: LOC125555696
Takes place in: nucleoplasm
Inhibitors (-): CBF1 homolog | LOS2 homolog (TuG1812G0500000193.01)

9. expression of HVA1 homolog
Outputs: Homologues of HVA1 homolog
Takes place in: vacuolar lumen
Where:
  Homologues of HVA1 homolog = any of HVA1 homolog (LOC125537884), HVA1 homolog (LOC125527007), HVA1 homolog (LOC125516184), HVA1 homolog (LOC125527027), HVA1 homolog (LOC125537846)

10. expression of FR6
Outputs: SFR6
Takes place in: nucleoplasm

Genes (21): HOS1, LOC125512328, LOC125513803, LOC125513805, LOC125513814, LOC125513815, LOC125516184, LOC125521558, LOC125521638, LOC125522786, LOC125527007, LOC125527027, LOC125537846, LOC125537884, LOC125545830, LOC125555696, SFR6, TuG1812G0200000157.01, TuG1812G0300003953.01, TuG1812G0500000193.01, TuG1812G0600002608.01